Phospholipid metabolism in Candidatus Viadribacter manganicus

Class: Lipid metabolism. Proteins placed by automatic annotation (unreviewed entries).

Member: phosphate acyltransferase (EC 2.3.1.274). Genes: plsX (ATE48_01095, A0A1B1AMW1)
  a fatty acyl-[ACP] + phosphate = an acyl phosphate + holo-[ACP] [RHEA:42292]
